Organism: Actinoplanes octamycinicus. Proteins placed by automatic annotation (unreviewed entries).

Sub-pathway: formate from pyruvate
Step 1 of 1: formate C-acetyltransferase (EC 2.3.1.54). Genes: BJY16_003658 (A0A7W7GXN6)
  formate + acetyl-CoA = pyruvate + CoA [RHEA:11844]

Pathway: pyruvate fermentation (fermentation) in Actinoplanes octamycinicus.
